# Phenylalanine Metabolism (SMP0422895)

Organism: Prevotella intermedia ATCC 25611 = DSM 20706
Category: Metabolite Pathway / Metabolic
Propagated by homology from SMP0000938

## Summary
The pathways of the metabolism of phenylalaline begins with the conversion of chorismate to prephenate through a P-protein (chorismate mutase:pheA). Prephenate then interacts with a hydrogen ion through the same previous enzyme resulting in a release of carbon dioxide, water and a phenolpyruvic acid. Three enzymes those enconde by tyrB, aspC and ilvE are involved in catalyzing the third step of these pathways, all three can contribute to the synthesis of phenylalanine: only tyrB and aspC contribute to biosynthesis of tyrosine. Phenolpyruvic acid can also be obtained from a reversivle reaction with ammonia, a reduced acceptor and a D-amino acid dehydrogenase, resulting in a water, an acceptor and a D-phenylalanine, which can be then transported into the periplasmic space by aromatic amino acid exporter. L-phenylalanine also interacts in two reversible reactions, one involved with oxygen through a catalase peroxidase resulting in a carbon dioxide and 2-phenylacetamide. The other reaction involved an interaction with oxygen through a phenylalanine aminotransferase resulting in a oxoglutaric acid and phenylpyruvic acid. L-phenylalanine can be imported into the cytoplasm through an aromatic amino acid:H+ symporter AroP. The compound can also be imported into the periplasmic space through a transporter: L-amino acid efflux transporter.

## Proteins
Transporter; ABC transporter; 3-deoxy-7-phosphoheptulonate synthase; Leucine--tRNA ligase; Thiazole synthase

## Genes in the diagram
BWX39_01975, BWX39_03515, BWX39_02605, BWX39_04275, BWX39_07730, BWX39_01240, leuS, BWX39_06735, BWX39_06275, thi4

## Compounds and other labels in the diagram
2-Phenylacetamide; ABC Transporter; Ammonia; Carbon dioxide; Chorismate;  D-phenylalanine; ferroheme b; Hydrogen Ion; L-Glutamic acid; L-Phenylalanine; Oxoglutaric acid; Oxygen; Phenylpyruvic acid; Prephenate; Protein; Pyridoxal 5'-phosphate; Thiamine; Water